Styrene degradation - Pseudomonas cavernae
KEGG pathway pcav00643
Organism: Pseudomonas cavernae (Prokaryotes > Bacteria > other Gammaproteobacteria > Pseudomonas)
Derived from the reference map by orthology, which does not show that the pathway is active here.
Only part of this genome's gene assignments is listed here.
Class: Metabolism > Xenobiotics biodegradation and metabolism

[Reactions]
* Homogentisate => 4-Maleylacetoacetate. Homogentisate + Oxygen <=> 4-Maleylacetoacetate (R02519, EC 1.13.11.5). Catalysed by homogentisate 1,2-dioxygenase: D3880_07610.
* 4-Maleylacetoacetate <=> 4-Fumarylacetoacetate (R03181, EC 5.2.1.2). Catalysed by maleylacetoacetate isomerase: maiA (D3880_07620).
* 4-Fumarylacetoacetate => Fumarate + Acetoacetate. Acetoacetate + Fumarate <=> 4-Fumarylacetoacetate + H2O (R01364, EC 3.7.1.2). Catalysed by fumarylacetoacetate (FAA) hydrolase: D3880_07615.
* Acrylic acid => Propenoyl-CoA. Acetyl-CoA + Acrylic acid <=> Acetate + Propenoyl-CoA (R05509, EC 2.8.3.12). Catalysed by glutaconate CoA-transferase, subunit A: D3880_08630; glutaconate CoA-transferase, subunit B: D3880_08635.
* Acrylamide => Acrylic acid. Acrylic acid + Ammonia <=> Acrylamide + H2O (R05551, EC 3.5.1.4). Catalysed by amidase: D3880_08225, D3880_11575.
* 2-Hydroxy-6-oxoocta-2,4,7-trienoate => Acrylic acid + 2-Hydroxy-2,4-pentadienoate. 2-Hydroxy-6-oxoocta-2,4,7-trienoate + H2O <=> 2-Hydroxy-2,4-pentadienoate + Acrylic acid (R05362, EC 3.7.1.9). Catalysed by 2-hydroxymuconate-semialdehyde hydrolase: D3880_02335.
* Phenylacetaldehyde => Phenylacetic acid. Phenylacetaldehyde + NAD+ + H2O <=> Phenylacetic acid + NADH + H+ (R02536, EC 1.2.1.39). Catalysed by phenylacetaldehyde dehydrogenase: D3880_11315.
* 2-Phenylacetamide => Phenylacetic acid. 2-Phenylacetamide + H2O <=> Phenylacetic acid + Ammonia (R02540, EC 3.5.1.4). Catalysed by amidase: D3880_08225, D3880_11575.
